L-arginine degradation via AST pathway in Acerihabitans arboris

Class: Amino-acid degradation. Proteins placed by automatic annotation (unreviewed entries).

Sub-pathway: L-glutamate and succinate from L-arginine
Step 2 of 5: N-succinylarginine dihydrolase (EC 3.5.3.23). Genes: astB (GRH90_09800, A0A845SK89)
  N(2)-succinyl-L-arginine + 2 H2O + 2 H(+) = N(2)-succinyl-L-ornithine + 2 NH4(+) + CO2 [RHEA:19533]
Step 4 of 5: succinylglutamate-semialdehyde dehydrogenase (EC 1.2.1.71). Genes: astD (GRH90_14280, A0A845SKK5)
  N-succinyl-L-glutamate 5-semialdehyde + NAD(+) + H2O = N-succinyl-L-glutamate + NADH + 2 H(+) [RHEA:10812]
